A KEGG organism pathway
Organism: Actinomyces lilanjuaniae (Prokaryotes > Bacteria > Actinomycetota > Actinomyces)
Genes are placed on KEGG's reference pathway by orthology. The organism may not use every step.
Only part of this genome's gene assignments is listed here.

[Reaction sequence 1 (genes listed for only part of it)]
(1) Pyruvate => (S)-2-Acetolactate. (S)-2-Acetolactate + CO2 <=> 2 Pyruvate (R00226, EC 2.2.1.6). Catalysed by acetolactate synthase I/III small subunit: ilvN (D5R93_09045).
(2) (S)-2-Acetolactate <=> 3-Hydroxy-3-methyl-2-oxobutanoic acid (R05071, EC 1.1.1.86). Catalysed by ketol-acid reductoisomerase: ilvC (D5R93_09040).
(3) 3-Hydroxy-3-methyl-2-oxobutanoic acid <=> (R)-2,3-Dihydroxy-3-methylbutanoate. (R)-2,3-Dihydroxy-3-methylbutanoate + NADP+ <=> 3-Hydroxy-3-methyl-2-oxobutanoic acid + NADPH + H+ (R04440, EC 1.1.1.86). Catalysed by ketol-acid reductoisomerase: ilvC.
* Alternative to steps 2-3: (S)-2-Acetolactate => (R)-2,3-Dihydroxy-3-methylbutanoate. (R)-2,3-Dihydroxy-3-methylbutanoate + NADP+ <=> (S)-2-Acetolactate + NADPH + H+ (R04439, EC 1.1.1.86). Catalysed by ketol-acid reductoisomerase: ilvC.
(4) (R)-2,3-Dihydroxy-3-methylbutanoate => 3-Methyl-2-oxobutanoic acid. Reaction R04441.
(5) 3-Methyl-2-oxobutanoic acid => L-Valine. L-Valine + 2-Oxoglutarate <=> 3-Methyl-2-oxobutanoic acid + L-Glutamate (R01214, EC 2.6.1.42). Catalysed by branched-chain amino acid aminotransferase: D5R93_09030.
(6) New starting compound: 2-Oxobutanoate => (S)-2-Aceto-2-hydroxybutanoate. Pyruvate + 2-Oxobutanoate <=> (S)-2-Aceto-2-hydroxybutanoate + CO2 (R08648, EC 2.2.1.6). Catalysed by acetolactate synthase I/III small subunit: ilvN.
(7) (S)-2-Aceto-2-hydroxybutanoate <=> (R)-3-Hydroxy-3-methyl-2-oxopentanoate (R05069, EC 1.1.1.86). Catalysed by ketol-acid reductoisomerase: ilvC.
(8) (R)-3-Hydroxy-3-methyl-2-oxopentanoate <=> (R)-2,3-Dihydroxy-3-methylpentanoate. (R)-2,3-Dihydroxy-3-methylpentanoate + NADP+ <=> (R)-3-Hydroxy-3-methyl-2-oxopentanoate + NADPH + H+ (R05068, EC 1.1.1.86). Catalysed by ketol-acid reductoisomerase: ilvC.
(9) (R)-2,3-Dihydroxy-3-methylpentanoate => (S)-3-Methyl-2-oxopentanoic acid. Reaction R05070.
(10) (S)-3-Methyl-2-oxopentanoic acid => L-Isoleucine. L-Isoleucine + 2-Oxoglutarate <=> (S)-3-Methyl-2-oxopentanoic acid + L-Glutamate (R02199, EC 2.6.1.42). Catalysed by branched-chain amino acid aminotransferase: D5R93_09030.

[Further reactions]
* L-Threonine => 2-Oxobutanoate. L-Threonine <=> 2-Oxobutanoate + Ammonia (R00996, EC 4.3.1.19). Catalysed by threonine dehydratase: ilvA (D5R93_10840).
* (R)-2-Methylmalate => 2-Methylmaleate. (R)-2-Methylmalate <=> 2-Methylmaleate + H2O (R03896, EC 4.2.1.35). Catalysed by 3-isopropylmalate/(R)-2-methylmalate dehydratase small subunit: leuD (D5R93_08410).
* 2-Methylmaleate => D-erythro-3-Methylmalate. 2-Methylmaleate + H2O <=> D-erythro-3-Methylmalate (R03898, EC 4.2.1.35). Catalysed by 3-isopropylmalate/(R)-2-methylmalate dehydratase small subunit: leuD.
* 3-Methyl-2-oxobutanoic acid + Acetyl-CoA => alpha-Isopropylmalate. alpha-Isopropylmalate + CoA <=> Acetyl-CoA + 3-Methyl-2-oxobutanoic acid + H2O (R01213, EC 2.3.3.13). Catalysed by 2-isopropylmalate synthase: leuA (D5R93_07560).
* alpha-Isopropylmalate <=> 2-Isopropylmaleate. alpha-Isopropylmalate <=> 2-Isopropylmaleate + H2O (R03968, EC 4.2.1.33). Catalysed by 3-isopropylmalate/(R)-2-methylmalate dehydratase small subunit: leuD.
* (2R,3S)-3-Isopropylmalate <=> 2-Isopropylmaleate. (2R,3S)-3-Isopropylmalate <=> 2-Isopropylmaleate + H2O (R04001, EC 4.2.1.33). Catalysed by 3-isopropylmalate/(R)-2-methylmalate dehydratase small subunit: leuD.
* L-Leucine <=> 4-Methyl-2-oxopentanoate. L-Leucine + 2-Oxoglutarate <=> 4-Methyl-2-oxopentanoate + L-Glutamate (R01090, EC 2.6.1.42). Catalysed by branched-chain amino acid aminotransferase: D5R93_09030.

The pathway described above: Valine, leucine and isoleucine biosynthesis - Actinomyces lilanjuaniae
KEGG pathway alil00290
Class: Metabolism > Amino acid metabolism
